Pathway: RNA degradation - Eubacterium maltosivorans
KEGG pathway emt03018
Organism: Eubacterium maltosivorans (Prokaryotes > Bacteria > Clostridia > Eubacterium)
Derived from the reference map by orthology, which does not show that the pathway is active here.
Class: Genetic Information Processing > Folding, sorting and degradation

[Genes]
- eno (CPZ25_012395): phosphopyruvate hydratase [K01689; EC 4.2.1.11]
- CPZ25_002885: polyribonucleotide nucleotidyltransferase [K00962; EC 2.7.7.8]
- rnr (CPZ25_020085): ribonuclease R [K12573; EC 3.1.13.1]
- CPZ25_009625: ATP-dependent helicase [K05592; EC 5.6.2.7]
- recQ (CPZ25_012615): DNA helicase RecQ [K03654; EC 5.6.2.4]
- CPZ25_019245: transcription termination factor Rho [K03628]
- rny (CPZ25_008180): ribonuclease Y [K18682; EC 3.1.-.-]
- CPZ25_008920: ribonuclease J [K12574; EC 3.1.-.-]
- pfkA (CPZ25_007785): 6-phosphofructokinase [K00850; EC 2.7.1.11]
- CPZ25_018985: molecular chaperone DnaK [K04043]
- groL (CPZ25_017960): chaperonin GroEL [K04077; EC 5.6.1.7]
- CPZ25_014480: RNA degradosome polyphosphate kinase [K00937; EC 2.7.4.1]
